Malonyl-CoA biosynthesis in Wohlfahrtiimonas chitiniclastica SH04

Class: Lipid metabolism. Proteins placed by automatic annotation (unreviewed entries).

Sub-pathway: malonyl-CoA from acetyl-CoA
Step 1 of 1: biotin carboxylase (EC 6.3.4.14). Genes: F387_01655 (L8XUH3)
  N(6)-biotinyl-L-lysyl-[protein] + hydrogencarbonate + ATP = N(6)-carboxybiotinyl-L-lysyl-[protein] + ADP + phosphate + H(+) [RHEA:13501]
Step 1 of 1: acetyl-CoA carboxytransferase (EC 2.1.3.15). Genes: accD (F387_01651, L8XU55), accA (F387_01027, L8Y2G8)
  N(6)-carboxybiotinyl-L-lysyl-[protein] + acetyl-CoA = N(6)-biotinyl-L-lysyl-[protein] + malonyl-CoA [RHEA:54728]
